Organism: Oryza glaberrima

Inferred computationally, by protein orthology, from the curated rice pathway; names of forms and residue numbers follow that pathway's proteins.

Steps in order:

Step 1. dihydroneopterin aldolase
Inputs: dihydroneopterin
Outputs: glycolaldehyde + 6-hydroxymethyl-dihydropterin
Takes place in: cytosol
Catalyst: dihydroneopterin aldolase, dihydroneopterin aldolase activity (EC 4.1.2.25)
Where:
  dihydroneopterin = 7,8-dihydroneopterin
  dihydroneopterin aldolase = any of LOC127781316, LOC127784362
Followed by: step 2

Step 2. 2-amino-4-hydroxy-6-hydroxymethyldihydropteridine pyrophosphokinase
Inputs: 6-hydroxymethyl-dihydropterin + ATP
Outputs: 2-amino-4-hydroxy-6-hydroxymethyl-7,8-dihydropteridine diphosphate + AMP
Takes place in: cytosol
Catalyst: 2-amino-4-hydroxy-6-hydroxymethyldihydropteridine diphosphokinase, 2-amino-4-hydroxy-6-hydroxymethyldihydropteridine diphosphokinase activity (EC 2.7.6.3)
Where:
  2-amino-4-hydroxy-6-hydroxymethyl-7,8-dihydropteridine diphosphate = (2-amino-4-hydroxy-7,8-dihydropteridin-6-yl)methyl trihydrogen diphosphate
  2-amino-4-hydroxy-6-hydroxymethyldihydropteridine diphosphokinase = any of ORGLA07G0172300, ORGLA11G0016100
Followed by: step 3

Step 3. Dihydropteroate synthase
Inputs: ABENZ + 2-amino-4-hydroxy-6-hydroxymethyl-7,8-dihydropteridine diphosphate
Outputs: 7,8-dihydropteroate + PPi
Takes place in: cytosol
Catalyst: ORGLA07G0172300, dihydropteroate synthase activity (EC 2.5.1.15)
Where:
  ABENZ = 4-aminobenzoic acid
  7,8-dihydropteroate = 7,8-dihydropteroic acid

Step 4. dihydrofolate reductase
Inputs: DHF + NADPH + H+
Outputs: NADP+ + THF
Takes place in: cytosol
Catalyst: dihydrofolate reductase, dihydrofolate reductase activity (EC 1.5.1.3)
Where:
  DHF = dihydrofolate(2-)
  THF = (6S)-5,6,7,8-tetrahydrofolate(2-)
  dihydrofolate reductase = any of ORGLA12G0101900, LOC127754870
Followed by: step 6, step 5
Leads on, in another pathway, to: Glycine hydroxymethyltransferase; Glycine hydroxymethyltransferase II

Step 5. tetrahydrofolate synthase
Inputs: ATP + L-Glu + THF
Outputs: ADP + Pi + THF-L-glutamate
Takes place in: cytosol
Catalyst: tetrahydrofolate synthase, tetrahydrofolylpolyglutamate synthase activity (EC 6.3.2.17)
Where:
  L-Glu = L-glutamate(1-)
  THF-L-glutamate = 5,6,7,8-tetrahydrofolyl-L-glutamic acid
  tetrahydrofolate synthase = any of LOC127765068, LOC127753082

Step 6. folylpolyglutamate synthetase
Inputs: ATP + a tetrahydrofolate polyglutamate + L-Glu
Outputs: ADP + Pi + a tetrahydrofolate polyglutamate
Takes place in: cytosol
Catalyst: tetrahydrofolate synthase, tetrahydrofolylpolyglutamate synthase activity (EC 6.3.2.17)
Follows, from another pathway: Glycine hydroxymethyltransferase

Members (8): LOC127753082, LOC127754870, LOC127765068, LOC127781316, LOC127784362, ORGLA07G0172300, ORGLA11G0016100, ORGLA12G0101900

Name of the pathway: Tetrahydrofolate biosynthesis II
Plant Reactome R-OGL-1119523; GO: tetrahydrofolate biosynthetic process (GO:0046654)

Parent pathway: Cofactor biosyntheses